# Ascorbate and aldarate metabolism - Psychromicrobium lacuslunae
KEGG pathway ari00053
Organism: Psychromicrobium lacuslunae (Prokaryotes > Bacteria > Actinomycetota > Psychromicrobium)
Projected from a reference pathway through KEGG orthologs, so not all of it need apply to this organism.
Class: Metabolism > Carbohydrate metabolism

Reactions
* UDP-glucose => UDP-glucuronate. UDP-glucose + H2O + 2 NAD+ <=> UDP-glucuronate + 2 NADH + 2 H+ (R00286, EC 1.1.1.22). Catalysed by UDPglucose 6-dehydrogenase: UM93_03640.
* L-Galactose => L-Galactono-1,4-lactone. L-Galactose + NAD+ <=> L-Galactono-1,4-lactone + NADH + H+ (R07675, EC 1.1.1.122). Catalysed by D-threo-aldose 1-dehydrogenase: UM93_12430.
* D-Glucuronolactone <=> D-Glucarate. D-Glucuronolactone + NAD+ + 2 H2O <=> D-Glucarate + NADH + H+ (R02957, EC 1.2.1.3). Catalysed by aldehyde dehydrogenase (NAD+): UM93_05480.
* 2,5-Dioxopentanoate <=> 2-Oxoglutarate. 2,5-Dioxopentanoate + NADP+ + H2O <=> 2-Oxoglutarate + NADPH + H+ (R00264, EC 1.2.1.3). Catalysed by aldehyde dehydrogenase (NAD+): UM93_05480.
